EMBL GEMs Alicyclobacillus ferrooxydans TC 34: Phosphate and sulfur
Organism: Alicyclobacillus ferrooxydans TC 34
4 reactions and 2 genes.
The model file names no subsystems; reactions are grouped by the subsystem or pathway that their identifiers have in BiGG, VMH, KEGG or MetaCyc, so a group may be only a fragment of its pathway.

reaction | equation | compartment | EC | gene rule | PMID
FmnRD dependent monooxygenase  methanesulfonate | Methanesulfonate + O2 + Flavin mononucleotide reduced -> Formaldehyde + FMN + H+ + H2O + Sulfite | cytosol | - | WP_054968688.1 | -
Sulfite reductase  NADPH2 | 4 H+ + 3 NADPH + Sulfite -> 3 H2O + Hydrogen sulfide + 3 NADP+ | cytosol | 1.8.1.2 | WP_054971118.1 | -
FMN dependent monooxygenase  hexanesulfonate | O2 + Flavin mononucleotide reduced + Hexanesulfonate -> FMN + H+ + H2O + Sulfite + Hexanal | cytosol | - | WP_054968688.1 | -
FMN dependent monooxygenase  taurine | O2 + Taurine + Flavin mononucleotide reduced -> FMN + H+ + H2O + Sulfite + Aminoacetaldehyde | cytosol | - | WP_054968688.1 | -

Genes: WP_054968688.1, WP_054971118.1